Pathway: Tyrosine metabolism - Carboxydothermus hydrogenoformans
KEGG pathway chy00350
Organism: Carboxydothermus hydrogenoformans (Prokaryotes > Bacteria > Clostridia > Carboxydothermus)
Genes are placed on KEGG's reference pathway by orthology. The organism may not use every step.
Class: Metabolism > Amino acid metabolism

Reactions:
* L-Tyrosine <=> 3-(4-Hydroxyphenyl)pyruvate. L-Tyrosine + 2-Oxoglutarate <=> 3-(4-Hydroxyphenyl)pyruvate + L-Glutamate (R00734, EC 2.6.1.1, 2.6.1.9). Catalysed by aspartate aminotransferase: aspC (CHY_1491); histidinol-phosphate aminotransferase: hisC1 (CHY_1086), hisC2 (CHY_1929).
* 3,4-Dihydroxyphenylethyleneglycol <=> 3,4-Dihydroxymandelaldehyde. 3,4-Dihydroxyphenylethyleneglycol + NAD+ <=> 3,4-Dihydroxymandelaldehyde + NADH + H+ (R04880, EC 1.1.1.1). Catalysed by alcohol dehydrogenase: CHY_0925.

Compounds on the reference map, across all species:
Pyruvate; Succinate; L-Tyrosine; Fumarate; Phenol; Acetoacetate; Succinate semialdehyde; 3,4-Dihydroxy-L-phenylalanine; Tyramine; Hydroquinone; Homogentisate; L-Noradrenaline; 2,5-Dihydroxybenzoate; 4-Hydroxyphenylacetate; L-Adrenaline; 4-Coumarate; Dopaquinone; 4-Maleylacetoacetate; 3,5-Diiodo-L-tyrosine; 4-Fumarylacetoacetate; 3,4-Dihydroxyphenylacetate; 3-(4-Hydroxyphenyl)pyruvate; Maleic acid; L-Dopachrome; Thyroxine; Rosmarinate; Maleylpyruvate; N-Methyltyramine; Triiodothyronine; 3-Fumarylpyruvate; 3-Iodo-L-tyrosine; 2-Oxohept-3-enedioate; 4-Chlorophenylacetate; Dopamine; 4-Hydroxyphenylacetaldehyde; (R)-3-(4-Hydroxyphenyl)lactate; 3,4-Dihydroxyphenylacetaldehyde; 3-(3,4-Dihydroxyphenyl)pyruvate; 5-Carboxy-2-oxohept-3-enedioate; 5,6-Dihydroxyindole-2-carboxylate; 5-Carboxymethyl-2-hydroxymuconate; 3-Amino-3-(4-hydroxyphenyl)propanoate; 2-Hydroxy-5-carboxymethylmuconate semialdehyde; 4-(L-Alanin-3-yl)-2-hydroxy-cis,cis-muconate 6-semialdehyde; 5-(L-Alanin-3-yl)-2-hydroxy-cis,cis-muconate 6-semialdehyde; 4-Hydroxyphenylacetyl-CoA; 2-Hydroxy-3-(4-hydroxyphenyl)propenoate; 3,4-Dihydroxyphenylethyleneglycol; 3,4-Dihydroxymandelaldehyde; 5,6-Dihydroxyindole; Indole-5,6-quinone; 3,4-Dihydroxymandelate; 3-Methoxy-4-hydroxyphenylacetaldehyde; Homovanillate; 3-Methoxy-4-hydroxyphenylglycolaldehyde; 3-Methoxy-4-hydroxymandelate; Gentisate aldehyde; 3-Methoxytyramine; L-Metanephrine; L-Normetanephrine; 3-Hydroxyphenylacetate; 3-Methoxy-4-hydroxyphenylethyleneglycol; 4-Hydroxyphenylacetylglutamic acid; p-Hydroxyphenylacetylglycine; 2-Hydroxyhepta-2,4-dienedioate; 2-Carboxy-2,3-dihydro-5,6-dihydroxyindole; 4-Hydroxyphenylethanol; Salidroside; Stizolobate; Stizolobinate; Hordenine; 2,4-Dihydroxyhept-2-enedioate; 3,4-Dihydroxyphenylpropanoate; Cysteinyldopa; Phaeomelanin; Eumelanin; 5,6-Indolequinone-2-carboxylic acid; (R)-3-(3,4-Dihydroxyphenyl)lactate

Related pathways:
* Citrate cycle (TCA cycle); Phenylalanine metabolism; Phenylalanine, tyrosine and tryptophan biosynthesis; Pyruvate metabolism; Dioxin degradation; Butanoate metabolism
